Organism: Hymenobacter perfusus. Proteins placed by automatic annotation (unreviewed entries).

Member: glycine hydroxymethyltransferase (EC 2.1.2.1). Genes: glyA (EI293_05565, A0A428KJW3)
  (6R)-5,10-methylene-5,6,7,8-tetrahydrofolate + glycine + H2O = (6S)-5,6,7,8-tetrahydrofolate + L-serine [RHEA:15481]
Member: methylenetetrahydrofolate reductase (NADH) (EC 1.5.1.54); methylenetetrahydrofolate reductase [NAD(P)H] (EC 1.5.1.20). Genes: metF (EI293_04870, A0A428KJ46)
  (6S)-5-methyl-5,6,7,8-tetrahydrofolate + NAD(+) = (6R)-5,10-methylene-5,6,7,8-tetrahydrofolate + NADH + H(+) [RHEA:19821]
Member: methenyltetrahydrofolate cyclohydrolase (EC 3.5.4.9); methylenetetrahydrofolate dehydrogenase (NADP(+)) (EC 1.5.1.5). Genes: folD (EI293_16845, A0A428K3V3)
  (6R)-5,10-methenyltetrahydrofolate + H2O = (6R)-10-formyltetrahydrofolate + H(+) [RHEA:23700]
  (6R)-5,10-methylene-5,6,7,8-tetrahydrofolate + NADP(+) = (6R)-5,10-methenyltetrahydrofolate + NADPH [RHEA:22812]

Pathway: tetrahydrofolate interconversion (one-carbon metabolism) in Hymenobacter perfusus.
